One subsystem of 13616 (GEMsforTrophicLevels), a genome-scale metabolic model of Monodelphis domestica: 27 reactions and 12 genes.

- GTP + H2O → 6-[(1S,2R)-1,2-dihydroxy-3-triphosphooxypropyl]-7,8-dihydropterin + formate + H+ in the cytosol. HMR_4160 (EC 3.5.4.16), encoded by GCH1. PMID 10727395.
- 6-[(1S,2R)-1,2-dihydroxy-3-triphosphooxypropyl]-7,8-dihydropterin → 6-pyruvoyltetrahydropterin + triphosphate in the cytosol. HMR_4163 (EC 4.2.3.12), encoded by PTS. PMID 7493990.
- 6-pyruvoyltetrahydropterin + 2 H+ + 2 NADPH ⇌ 2 NADP+ + tetrahydrobiopterin in the cytosol. HMR_4165 (EC 1.1.1.153), encoded by LOC100010137 or LOC100010091.
- dihydrobiopterin + H+ + NADPH ⇌ NADP+ + tetrahydrobiopterin in the cytosol. HMR_4523 (EC 1.5.1.34), encoded by QDPR or ENSMODG00000012672. PMID 7317032.
- O2 + tetrahydrobiopterin + tryptophan → 5-hydroxy-L-tryptophan + dihydrobiopterin + H2O in the cytosol. L-Tryptophan, Tetrahydrobiopterin:Oxygen Oxidoreductase (5-Hydroxylating) (EC 1.14.16.4), encoded by TPH1.
- 5-methyl-THF + dihydrobiopterin → 5,10-methylene-THF + H+ + tetrahydrobiopterin in the cytosol. HMR_8740, no gene assigned.
- 6-pyruvoyltetrahydropterin + H+ + NADPH → 6-lactoyl-5,6,7,8-tetrahydropterin + NADP+ in the cytosol. HMR_4166 (EC 1.1.1.153, 1.1.1.220), encoded by LOC100010137 or LOC100010091. PMID 1883349, 2511841.
- 6-lactoyl-5,6,7,8-tetrahydropterin + H+ + NADPH → NADP+ + tetrahydrobiopterin in the cytosol. HMR_4167 (EC 1.1.1.153), encoded by LOC100010137 or LOC100010091. PMID 1883349.
- 6-[(1S,2R)-1,2-dihydroxy-3-triphosphooxypropyl]-7,8-dihydropterin + 3 H2O → dihydroneopterin + 2 H+ + 3 Pi in the cytosol. 2-Amino-4-Hydroxy-6- (Erythro-1, 2, 3-Trihydroxypropyl) Dihydropteridine Triphosphate Phosphohydrolase (Alkaline Optimum) (EC 3.1.3.1), encoded by LOC100022318 or ALPL or ENSMODG00000043169. PMID 1730777.
- 2,5-diamino-6-(5-triphosphoryl-3,4-trihydroxy-2-oxopentyl)-amino-4-oxopyrimidine ⇌ 6-[(1S,2R)-1,2-dihydroxy-3-triphosphooxypropyl]-7,8-dihydropterin + H2O in the cytosol. HMR_4817 (EC 3.5.4.16), encoded by GCH1. PMID 10727395.
- 2,5-diaminopyrimidine nucleoside triphosphate + formate + H+ ⇌ formamidopyrimidine nucleoside triphosphate + H2O in the cytosol. HMR_4833 (EC 3.5.4.16), encoded by GCH1. PMID 10727395.
- GTP + H2O → 6-[(1S,2R)-1,2-dihydroxy-3-triphosphooxypropyl]-7,8-dihydropterin + formate + H+ in the nucleus. HMR_4162 (EC 3.5.4.16), encoded by GCH1. PMID 10727395.
- 2,5-diamino-6-(5-triphosphoryl-3,4-trihydroxy-2-oxopentyl)-amino-4-oxopyrimidine ⇌ 6-[(1S,2R)-1,2-dihydroxy-3-triphosphooxypropyl]-7,8-dihydropterin + H2O in the nucleus. HMR_4818 (EC 3.5.4.16), encoded by GCH1. PMID 10727395.
- 6-[(1S,2R)-1,2-dihydroxy-3-triphosphooxypropyl]-7,8-dihydropterin → 6-pyruvoyltetrahydropterin + triphosphate in the nucleus. HMR_8738 (EC 4.2.3.12), encoded by PTS.
- 6-pyruvoyltetrahydropterin + 2 H+ + 2 NADPH → 2 NADP+ + tetrahydrobiopterin in the nucleus. HMR_8739 (EC 1.1.1.153), encoded by LOC100010137 or LOC100010091.
- 2,5-diaminopyrimidine nucleoside triphosphate + formate + H+ ⇌ formamidopyrimidine nucleoside triphosphate + H2O in the nucleus. HMR_4834 (EC 3.5.4.16), encoded by GCH1. PMID 10727395.
- GTP + H2O → formamidopyrimidine nucleoside triphosphate in the cytosol. HMR_4169 (EC 3.5.4.16), encoded by GCH1. PMID 10727395.
- GTP + H2O → formamidopyrimidine nucleoside triphosphate in the nucleus. HMR_4170 (EC 3.5.4.16), encoded by GCH1. PMID 10727395.
- 4alpha-hydroxytetrahydrobiopterin ⇌ H2O + O2-4a-cyclic-tetrahydrobiopterin in the cytosol. HMR_4539 (EC 4.2.1.96), encoded by PCBD1 or PCBD2. PMID 10727395, 8921004.
- O2-4a-cyclic-tetrahydrobiopterin ⇌ quinonoid dihydrobiopterin in the cytosol. HMR_4541 (EC 4.2.1.96), encoded by PCBD1 or PCBD2.
- 4alpha-hydroxytetrahydrobiopterin ⇌ H2O + quinonoid dihydrobiopterin in the cytosol. HMR_4543 (EC 4.2.1.96), encoded by PCBD1 or PCBD2. PMID 1988938, 1355046, 10727395.
- 4alpha-hydroxytetrahydrobiopterin ⇌ H2O + O2-4a-cyclic-tetrahydrobiopterin in the nucleus. HMR_4540 (EC 4.2.1.96), encoded by PCBD1 or PCBD2. PMID 10727395, 8921004.
- O2-4a-cyclic-tetrahydrobiopterin ⇌ quinonoid dihydrobiopterin in the nucleus. HMR_4542 (EC 4.2.1.96), encoded by PCBD1 or PCBD2. PMID 8921004.
- 4alpha-hydroxytetrahydrobiopterin ⇌ H2O + quinonoid dihydrobiopterin in the nucleus. HMR_4544 (EC 4.2.1.96), encoded by PCBD1 or PCBD2. PMID 1988938, 1355046, 10727395.
- 2,5-diamino-6-(5-triphosphoryl-3,4-trihydroxy-2-oxopentyl)-amino-4-oxopyrimidine ⇌ 2,5-diaminopyrimidine nucleoside triphosphate in the cytosol. HMR_4835 (EC 3.5.4.16), encoded by GCH1. PMID 10727395.
- 2,5-diamino-6-(5-triphosphoryl-3,4-trihydroxy-2-oxopentyl)-amino-4-oxopyrimidine ⇌ 2,5-diaminopyrimidine nucleoside triphosphate in the nucleus. HMR_4836 (EC 3.5.4.16), encoded by GCH1. PMID 10727395.
- 4alpha-hydroxytetrahydrobiopterin → dihydrobiopterin + H2O in the cytosol. HMR_8538 (EC 4.2.1.96), encoded by PCBD1 or PCBD2.

Subsystem: Biopterin metabolism